CDP-diacylglycerol biosynthesis in Sphingobacterium corticibacter

Class: Phospholipid metabolism. Proteins placed by automatic annotation (unreviewed entries).

Sub-pathway: CDP-diacylglycerol from sn-glycerol 3-phosphate
Step 3 of 3: phosphatidate cytidylyltransferase (EC 2.7.7.41). Genes: DC487_06795 (A0A2T8HJL0)
  a 1,2-diacyl-sn-glycero-3-phosphate + CTP + H(+) = a CDP-1,2-diacyl-sn-glycerol + diphosphate [RHEA:16229]
